L-valine biosynthesis in Berryella intestinalis

Class: Amino-acid biosynthesis. Proteins placed by automatic annotation (unreviewed entries).

Sub-pathway: L-valine from pyruvate
Step 1 of 4: acetolactate synthase (EC 2.2.1.6). Genes: JI75_04225 (A0A0A8B3M6), JI75_04220 (A0A0A8B3R4)
  2 pyruvate + H(+) = (2S)-2-acetolactate + CO2 [RHEA:25249]
Step 2 of 4: ketol-acid reductoisomerase (NADP(+)) (EC 1.1.1.86); ketol-acid reductoisomerase [NAD(P)(+)] (EC 1.1.1.383). Genes: ilvC (JI75_04215, A0A0A8B590)
  (2R)-2,3-dihydroxy-3-methylbutanoate + NADP(+) = (2S)-2-acetolactate + NADPH + H(+) [RHEA:22068]
  (2R,3R)-2,3-dihydroxy-3-methylpentanoate + NADP(+) = (S)-2-ethyl-2-hydroxy-3-oxobutanoate + NADPH + H(+) [RHEA:13493]
Step 3 of 4: dihydroxy-acid dehydratase (EC 4.2.1.9). Genes: ilvD (JI75_04230, A0A0A8B3C8)
  (2R)-2,3-dihydroxy-3-methylbutanoate = 3-methyl-2-oxobutanoate + H2O [RHEA:24809]
  (2R,3R)-2,3-dihydroxy-3-methylpentanoate = (S)-3-methyl-2-oxopentanoate + H2O [RHEA:27694]
Step 4 of 4: branched-chain-amino-acid transaminase (EC 2.6.1.42). Genes: ilvE (JI75_08615, A0A0A8B7B0)
  L-valine + 2-oxoglutarate = 3-methyl-2-oxobutanoate + L-glutamate [RHEA:24813]
  L-leucine + 2-oxoglutarate = 4-methyl-2-oxopentanoate + L-glutamate [RHEA:18321]
  L-isoleucine + 2-oxoglutarate = (S)-3-methyl-2-oxopentanoate + L-glutamate [RHEA:24801]
